Organism: Notoacmeibacter ruber. Proteins placed by automatic annotation (unreviewed entries).

Other members. Genes: D8780_14425 (A0A3L7JGC6)

Pathway: purine nucleoside salvage (purine metabolism) in Notoacmeibacter ruber.
